# Coenzyme metabolism > tetrapyrrol biosynthesis > protoporphyrin IX formation > coproporphyrinogen III oxidase activities > oxygen-dependent coproporphyrinogen III oxidase (HemF)

Organism: Setaria viridis
Source: MapMan bin assignment (PLAZA 5.0)

Genes assigned to this bin (2):
- LOC117861221 (oxygen-dependent coproporphyrinogen-III oxidase, chloroplastic)
- LOC117863526 (oxygen-dependent coproporphyrinogen-III oxidase, chloroplastic)

Identifier: 7.12.4.2.1
Parent bin: Coenzyme metabolism > tetrapyrrol biosynthesis > protoporphyrin IX formation > coproporphyrinogen III oxidase activities
